Aminoacyl-tRNA biosynthesis - Tessaracoccus lapidicaptus
KEGG pathway tla00970
Organism: Tessaracoccus lapidicaptus (Prokaryotes > Bacteria > Actinomycetota > Tessaracoccus)
Derived from the reference map by orthology, which does not show that the pathway is active here.
Class: Genetic Information Processing > Translation

Reactions
L-Tyrosine => L-Tyrosyl-tRNA(Tyr). ATP + L-Tyrosine + tRNA(Tyr) <=> AMP + Diphosphate + L-Tyrosyl-tRNA(Tyr) (R02918, EC 6.1.1.1). Catalysed by tyrosyl-tRNA synthetase: tyrS (TLA_TLA_00505).
L-Alanine => L-Alanyl-tRNA. ATP + L-Alanine + tRNA(Ala) <=> AMP + Diphosphate + L-Alanyl-tRNA (R03038, EC 6.1.1.7). Catalysed by alanyl-tRNA synthetase: alaS (TLA_TLA_00189).
L-Arginine => L-Arginyl-tRNA(Arg). ATP + L-Arginine + tRNA(Arg) <=> AMP + Diphosphate + L-Arginyl-tRNA(Arg) (R03646, EC 6.1.1.19). Catalysed by arginyl-tRNA synthetase: argS (TLA_TLA_02067).
L-Asparaginyl-tRNA(Asn) => L-Aspartyl-tRNA(Asn). L-Asparaginyl-tRNA(Asn) + L-Glutamate + Orthophosphate + ADP <=> L-Aspartyl-tRNA(Asn) + L-Glutamine + ATP + H2O (R04212, EC 6.3.5.6). Catalysed by aspartyl-tRNA(Asn)/glutamyl-tRNA(Gln) amidotransferase subunit A: gatA_1 (TLA_TLA_00243); aspartyl-tRNA(Asn)/glutamyl-tRNA(Gln) amidotransferase subunit B: gatB (TLA_TLA_00242); aspartyl-tRNA(Asn)/glutamyl-tRNA(Gln) amidotransferase subunit C: gatC (TLA_TLA_00244).
L-Cysteine => L-Cysteinyl-tRNA(Cys). ATP + L-Cysteine + tRNA(Cys) <=> AMP + Diphosphate + L-Cysteinyl-tRNA(Cys) (R03650, EC 6.1.1.16). Catalysed by cysteinyl-tRNA synthetase: cysS (TLA_TLA_01070).
L-Glutamine => Glutaminyl-tRNA. ATP + L-Glutamine + tRNA(Gln) <=> AMP + Diphosphate + Glutaminyl-tRNA (R03652, EC 6.1.1.18). Catalysed by glutaminyl-tRNA synthetase: glnS (TLA_TLA_02430).
Glutaminyl-tRNA => L-Glutamyl-tRNA(Gln). Glutaminyl-tRNA + L-Glutamate + Orthophosphate + ADP <=> L-Glutamyl-tRNA(Gln) + L-Glutamine + ATP + H2O (R03905, EC 6.3.5.7). Catalysed by aspartyl-tRNA(Asn)/glutamyl-tRNA(Gln) amidotransferase subunit A: gatA_1; aspartyl-tRNA(Asn)/glutamyl-tRNA(Gln) amidotransferase subunit B: gatB; aspartyl-tRNA(Asn)/glutamyl-tRNA(Gln) amidotransferase subunit C: gatC.
Glycine => Glycyl-tRNA(Gly). ATP + Glycine + tRNA(Gly) <=> AMP + Diphosphate + Glycyl-tRNA(Gly) (R03654, EC 6.1.1.14). Catalysed by glycyl-tRNA synthetase: glyQ (TLA_TLA_02354).
L-Histidine => L-Histidyl-tRNA(His). ATP + L-Histidine + tRNA(His) <=> AMP + Diphosphate + L-Histidyl-tRNA(His) (R03655, EC 6.1.1.21). Catalysed by histidyl-tRNA synthetase: hisS (TLA_TLA_00195).
L-Isoleucine => L-Isoleucyl-tRNA(Ile). ATP + L-Isoleucine + tRNA(Ile) <=> AMP + Diphosphate + L-Isoleucyl-tRNA(Ile) (R03656, EC 6.1.1.5). Catalysed by isoleucyl-tRNA synthetase: ileS (TLA_TLA_01254).
L-Leucine => L-Leucyl-tRNA. ATP + L-Leucine + tRNA(Leu) <=> AMP + Diphosphate + L-Leucyl-tRNA (R03657, EC 6.1.1.4). Catalysed by leucyl-tRNA synthetase: leuS (TLA_TLA_02814).
L-Lysine => L-Lysyl-tRNA. ATP + L-Lysine + tRNA(Lys) <=> AMP + Diphosphate + L-Lysyl-tRNA (R03658, EC 6.1.1.6). Catalysed by lysyl-tRNA synthetase, class II: lysS1 (TLA_TLA_01869).
L-Methionine => L-Methionyl-tRNA. ATP + L-Methionine + tRNA(Met) <=> AMP + Diphosphate + L-Methionyl-tRNA (R03659, EC 6.1.1.10). Catalysed by methionyl-tRNA synthetase: metG (TLA_TLA_00807).
L-Methionyl-tRNA + 10-Formyltetrahydrofolate <=> Tetrahydrofolate + N-Formylmethionyl-tRNA (R03940, EC 2.1.2.9). Catalysed by methionyl-tRNA formyltransferase: fmt (TLA_TLA_00171).
L-Phenylalanine => L-Phenylalanyl-tRNA(Phe). ATP + L-Phenylalanine + tRNA(Phe) <=> AMP + Diphosphate + L-Phenylalanyl-tRNA(Phe) (R03660, EC 6.1.1.20). Catalysed by phenylalanyl-tRNA synthetase alpha chain: pheS (TLA_TLA_00522); phenylalanyl-tRNA synthetase beta chain: pheT (TLA_TLA_00521).
L-Proline => L-Prolyl-tRNA(Pro). ATP + L-Proline + tRNA(Pro) <=> AMP + Diphosphate + L-Prolyl-tRNA(Pro) (R03661, EC 6.1.1.15). Catalysed by prolyl-tRNA synthetase: proS (TLA_TLA_02724).
L-Serine => L-Seryl-tRNA(Ser). ATP + L-Serine + tRNA(Ser) <=> AMP + Diphosphate + L-Seryl-tRNA(Ser) (R03662, EC 6.1.1.11). Catalysed by seryl-tRNA synthetase: serS (TLA_TLA_01312).
L-Threonine => L-Threonyl-tRNA(Thr). ATP + L-Threonine + tRNA(Thr) <=> AMP + Diphosphate + L-Threonyl-tRNA(Thr) (R03663, EC 6.1.1.3). Catalysed by threonyl-tRNA synthetase: thrS (TLA_TLA_00108).
L-Tryptophan => L-Tryptophanyl-tRNA(Trp). ATP + L-Tryptophan + tRNA(Trp) <=> AMP + Diphosphate + L-Tryptophanyl-tRNA(Trp) (R03664, EC 6.1.1.2). Catalysed by tryptophanyl-tRNA synthetase: trpS2 (TLA_TLA_00040).
L-Valine => L-Valyl-tRNA(Val). ATP + L-Valine + tRNA(Val) <=> AMP + Diphosphate + L-Valyl-tRNA(Val) (R03665, EC 6.1.1.9). Catalysed by valyl-tRNA synthetase: valS (TLA_TLA_00681).
L-Aspartate => L-Aspartyl-tRNA(Asp). tRNA(Asp) + L-Aspartate + ATP <=> L-Aspartyl-tRNA(Asp) + Diphosphate + AMP (R05577, EC 6.1.1.12). Catalysed by aspartyl-tRNA synthetase: aspS (TLA_TLA_00194).
L-Glutamate => L-Glutamyl-tRNA(Glu). tRNA(Glu) + L-Glutamate + ATP <=> L-Glutamyl-tRNA(Glu) + Diphosphate + AMP (R05578, EC 6.1.1.17). Catalysed by glutamyl-tRNA synthetase: gluQ (TLA_TLA_00484), gltX (TLA_TLA_02432).
L-Serine => L-Seryl-tRNA(Sec). ATP + L-Serine + tRNA(Sec) <=> AMP + Diphosphate + L-Seryl-tRNA(Sec) (R08218, EC 6.1.1.11). Catalysed by seryl-tRNA synthetase: serS.

Other genes on the map
TLA_TLA_01014: tRNA-Ala [K14218]
TLA_TLA_01641: tRNA-Ala [K14218]
TLA_TLA_02765: tRNA-Ala [K14218]
TLA_TLA_00292: tRNA-Arg [K14219]
TLA_TLA_00741: tRNA-Arg [K14219]
TLA_TLA_01034: tRNA-Arg [K14219]
TLA_TLA_01271: tRNA-Arg [K14219]
TLA_TLA_02863: tRNA-Asn [K14220]
TLA_TLA_02344: tRNA-Asp [K14221]
TLA_TLA_00082: tRNA-Cys [K14222]
TLA_TLA_00463: tRNA-Gln [K14223]
TLA_TLA_00994: tRNA-Gln [K14223]
TLA_TLA_00462: tRNA-Glu [K14224]
TLA_TLA_02345: tRNA-Glu [K14224]
TLA_TLA_00081: tRNA-Gly [K14225]
TLA_TLA_00694: tRNA-Gly [K14225]
TLA_TLA_02074: tRNA-Gly [K14225]
TLA_TLA_00743: tRNA-His [K14226]
TLA_TLA_01605: tRNA-Ile [K14227]
TLA_TLA_00539: tRNA-Leu [K14228]
TLA_TLA_00755: tRNA-Leu [K14228]
TLA_TLA_00956: tRNA-Leu [K14228]
TLA_TLA_01931: tRNA-Ser [K14228]
TLA_TLA_02619: tRNA-Leu [K14228]
TLA_TLA_00747: tRNA-Lys [K14229]
TLA_TLA_02348: tRNA-Lys [K14229]
TLA_TLA_00344: tRNA-Met [K14230]
TLA_TLA_02400: tRNA-Met [K14230]
TLA_TLA_02957: tRNA-Met [K14230]
TLA_TLA_02343: tRNA-Phe [K14231]
TLA_TLA_00161: tRNA-Pro [K14232]
TLA_TLA_00695: tRNA-Pro [K14232]
TLA_TLA_02133: tRNA-Pro [K14232]
TLA_TLA_01262: tRNA-Ser [K14233]
TLA_TLA_01275: tRNA-Ser [K14233]
TLA_TLA_01288: tRNA-Ser [K14233]
TLA_TLA_02100: tRNA-Ser [K14233]
TLA_TLA_01063: tRNA-Thr [K14234]
TLA_TLA_02165: tRNA-Thr [K14234]
TLA_TLA_02399: tRNA-Thr [K14234]
TLA_TLA_02408: tRNA-Trp [K14235]
TLA_TLA_02397: tRNA-Tyr [K14236]
TLA_TLA_00001: tRNA-Val [K14237]
TLA_TLA_00080: tRNA-Val [K14237]
TLA_TLA_00083: tRNA-Val [K14237]
